homocysteine and cysteine interconversion in Chordaria linearis
Subsystem of 16bestgem Chordaria linearis, a genome-scale metabolic model of Chordaria linearis. It holds 4 reactions and 11 genes.

1. Beta-cystathionase (CYSTATHIONINE-BETA-LYASE-RXN)
   L-cystathionine + H2O -> L-homocysteine + pyruvate + ammonium  (cytosol)
   Genes: (C_linearis_contig57_12705_1) or (C_linearis_contig54_12460_1) or (C_linearis_contig58_12758_1) or (C_linearis_contig13_2203_1) or (C_linearis_contig27_6984_1) or (C_linearis_contig3_7546_1) or (C_linearis_contig3_7646_1)

2. CYSTATHIONINE-BETA-SYNTHASE-RXN
   L-serine + L-homocysteine <-> L-cystathionine + H2O  (cytosol)
   Genes: (C_linearis_contig5_11443_1) or (C_linearis_contig27_6959_1)

3. cystathionine gamma-synthase (O-SUCCHOMOSERLYASE-RXN)
   O-succinyl-L-homoserine + L-cysteine <-> L-cystathionine + succinate + H+  (cytosol)
   Genes: (C_linearis_contig58_12758_1) or (C_linearis_contig3_7546_1) or (C_linearis_contig22_5613_1)

4. cystathionine gamma-lyase (RXN-15130)
   L-cystathionine + H2O -> L-cysteine + 2-oxobutanoate + ammonium  (cytosol)
   Genes: (C_linearis_contig22_5613_1) or (C_linearis_contig22_5716_1) or (C_linearis_contig58_12758_1) or (C_linearis_contig3_7546_1)

Genes: C_linearis_contig57_12705_1, C_linearis_contig54_12460_1, C_linearis_contig58_12758_1, C_linearis_contig13_2203_1, C_linearis_contig27_6984_1, C_linearis_contig3_7546_1, C_linearis_contig3_7646_1, C_linearis_contig5_11443_1, C_linearis_contig27_6959_1, C_linearis_contig22_5613_1, C_linearis_contig22_5716_1